Glycolysis / Gluconeogenesis in Streptomyces melanosporofaciens DSM 40318
Subsystem of EMBL GEMs Streptomyces melanosporofaciens DSM 40318, a genome-scale metabolic model of Streptomyces melanosporofaciens DSM 40318. It holds 22 reactions and 42 genes.
The model file names no subsystems; reactions are grouped by the subsystem or pathway that their identifiers have in BiGG, VMH, KEGG or MetaCyc, so a group may be only a fragment of its pathway.

- Ethanol + NADP+ <-> Acetaldehyde + H+ + NADPH in the cytosol. Alcohol dehydrogenase (ethanol, NADP) (EC 1.1.1.1, 1.1.1.184, 1.1.1.2), encoded by WP_093462189.1 or WP_093467493.1.
- D-Glycerate 2-phosphate <-> H2O + Phosphoenolpyruvate in the cytosol. Enolase (EC 4.2.1.11), encoded by WP_093462405.1.
- ADP + H+ + Phosphoenolpyruvate -> ATP + Pyruvate in the cytosol. Pyruvate kinase (EC 2.7.1.40), encoded by WP_093460991.1 or WP_093461494.1.
- L-Lactate + NAD+ <-> H+ + NADH + Pyruvate in the cytosol. L-lactate dehydrogenase (EC 1.1.1.27), encoded by WP_093459613.1.
- CoA + NAD+ + Pyruvate -> Acetyl-CoA + CO2 + NADH in the cytosol. Pyruvate dehydrogenase (EC 2.3.1.12), encoded by WP_093461192.1 and WP_093461469.1 and WP_093467457.1.
- ATP + H2O + Pyruvate -> AMP + 2 H+ + Phosphoenolpyruvate + Phosphate in the cytosol. Phosphoenolpyruvate synthase (EC 2.7.9.2), encoded by WP_093468286.1.
- NAD+ + Dihydrolipolprotein -> H+ + NADH + Lipoylprotein in the cytosol. Glycine-cleavage complex (EC 1.8.1.4), encoded by WP_093465801.1 or (WP_093462445.1 and WP_093465429.1).
- ATP + D-Glucose -> ADP + D-Glucose 6-phosphate + H+ in the cytosol. Hexokinase (D-glucose:ATP) (EC 2.7.1.2), encoded by WP_059141815.1 or WP_059143420.1 or WP_093465683.1 or WP_093465903.1 or WP_093468768.1.
- D-Glucose 6-phosphate <-> D-Fructose 6-phosphate in the cytosol. Glucose-6-phosphate isomerase (EC 5.3.1.9), encoded by WP_093470213.1.
- ATP + D-Fructose 6-phosphate -> ADP + D-Fructose 1,6-bisphosphate + H+ in the cytosol. Phosphofructokinase (EC 2.7.1.11), encoded by WP_093463014.1 or (WP_059147632.1 and WP_093464073.1).
- D-Fructose 1,6-bisphosphate <-> Dihydroxyacetone phosphate + Glyceraldehyde 3-phosphate in the cytosol. Fructose-bisphosphate aldolase (EC 4.1.2.13), encoded by WP_059144588.1 or WP_059149134.1 or WP_093463451.1 or WP_093467783.1.
- Dihydroxyacetone phosphate <-> Glyceraldehyde 3-phosphate in the cytosol. Triose-phosphate isomerase (EC 5.3.1.1), encoded by WP_093460915.1 or WP_093460917.1.
- Glyceraldehyde 3-phosphate + NAD+ + Phosphate <-> 3-Phospho-D-glyceroyl phosphate + H+ + NADH in the cytosol. Glyceraldehyde-3-phosphate dehydrogenase (EC 1.2.1.59), encoded by WP_059144928.1 or WP_093467600.1 or WP_093469872.1.
- 3-Phospho-D-glycerate + ATP <-> 3-Phospho-D-glyceroyl phosphate + ADP in the cytosol. Phosphoglycerate kinase (EC 2.7.2.3), encoded by WP_093460917.1.
- D-Fructose 1,6-bisphosphate + H2O -> D-Fructose 6-phosphate + Phosphate in the cytosol. Fructose-bisphosphatase (EC 3.1.3.11), encoded by WP_093464363.1 or WP_093464547.1.
- GTP + Oxaloacetate -> CO2 + GDP + Phosphoenolpyruvate in the cytosol. PEPCK re (EC 4.1.1.32), encoded by WP_093470477.1.
- D-Glycerate 2-phosphate <-> 3-Phospho-D-glycerate in the cytosol. Phosphoglycerate mutase (EC 5.4.2.12), encoded by WP_093459995.1 or WP_093461336.1 or WP_093461752.1 or WP_093462788.1.
- Glycogen -> Branching glycogen in the cytosol. 1,4-alpha-glucan branching enzyme (glycogen -> bglycogen) (EC 2.4.1.18), no gene assigned.
- Branching glycogen -> Glycogen in the cytosol. Glycogen debranching enzyme (bglycogen -> glycogen) (EC 2.4.1.18), encoded by WP_093464816.1 or WP_093465387.1.
- Glycogen + Phosphate -> D-Glucose 1-phosphate in the cytosol. Glycogen phosphorylase, encoded by WP_093464784.1.
- ATP + D-Glucose 1-phosphate + H+ -> ADPglucose + Diphosphate in the cytosol. Glucose-1-phosphate adenylyltransferase (EC 2.7.7.27), encoded by WP_093460132.1.
- ADPglucose -> ADP + Glycogen + H+ in the cytosol. Glycogen synthase (ADPGlc) (EC 2.4.1.21), no gene assigned.

Genes: WP_093462189.1, WP_093467493.1, WP_093462405.1, WP_059144588.1, WP_059149134.1, WP_093463451.1, WP_093467783.1, WP_093464363.1, WP_093464547.1, WP_059144928.1, WP_093467600.1, WP_093469872.1, WP_093465801.1, WP_093462445.1, WP_093465429.1, WP_093464784.1, WP_093464816.1, WP_093465387.1, WP_093460132.1, WP_059141815.1, WP_059143420.1, WP_093465683.1, WP_093465903.1, WP_093468768.1, WP_093459613.1, WP_093461192.1, WP_093461469.1, WP_093467457.1, WP_093470477.1, WP_093463014.1, WP_059147632.1, WP_093464073.1, WP_093470213.1, WP_093460917.1, WP_093459995.1, WP_093461336.1, WP_093461752.1, WP_093462788.1, WP_093468286.1, WP_093460991.1, WP_093461494.1, WP_093460915.1